Organism: Lwoffella lincolnii. Proteins placed by automatic annotation (unreviewed entries).

Sub-pathway: isocitrate from oxaloacetate
Step 1 of 2: citrate synthase (unknown stereospecificity) (EC 2.3.3.16); citrate (Si)-synthase (EC 2.3.3.1). Genes: B0682_05455 (A0A1T0CE36)
  oxaloacetate + acetyl-CoA + H2O = citrate + CoA + H(+) [RHEA:16845]
Step 2 of 2: aconitate hydratase (EC 4.2.1.3); 2-methylisocitrate dehydratase (EC 4.2.1.99). Genes: B0682_07405 (A0A1T0CD05)
  citrate = D-threo-isocitrate [RHEA:10336]
  (2S,3R)-3-hydroxybutane-1,2,3-tricarboxylate = 2-methyl-cis-aconitate + H2O [RHEA:17941]

Sub-pathway: succinate from succinyl-CoA (ligase route)
Step 1 of 1: succinate--CoA ligase (ADP-forming) (EC 6.2.1.5); succinate--CoA ligase (GDP-forming) (EC 6.2.1.4). Genes: sucC (B0682_05505, A0A1T0CE37), sucD (B0682_05510, A0A1T0CE49)
  succinate + ATP + CoA = succinyl-CoA + ADP + phosphate [RHEA:17661]
  GTP + succinate + CoA = succinyl-CoA + GDP + phosphate [RHEA:22120]

Sub-pathway: fumarate from succinate (eukaryal route)
Step 1 of 1: succinate dehydrogenase (EC 1.3.5.1). Genes: B0682_05480 (A0A1T0CE35)
  a quinone + succinate = fumarate + a quinol [RHEA:40523]

Sub-pathway: (S)-malate from fumarate
Step 1 of 1: fumarate hydratase (EC 4.2.1.2). Genes: fumC (B0682_06145, A0A1T0CEK7)
  (S)-malate = fumarate + H2O [RHEA:12460]

Not placed at a step:
Other members. Genes: B0682_05470 (A0A1T0CE23)

Pathway: tricarboxylic acid cycle (carbohydrate metabolism) in Lwoffella lincolnii.
